Organism: Physcomitrium patens
Source: MapMan bin assignment (PLAZA 5.0)

Genes assigned to this bin (2):
- LOC112288384 (protein ALWAYS EARLY 3)
- Pp3c7_2390

MapMan bin: Cell cycle organisation > cell cycle control > regulation > MuvB/DREAM regulatory complexes > component ALY
Identifier: 13.1.2.1.1
Parent bin: Cell cycle organisation > cell cycle control > regulation > MuvB/DREAM regulatory complexes
